Glycerolipid metabolism in Oceanimonas sp. (strain GK1)
Subsystem of Path2Models BMID000000141994, a genome-scale metabolic model of Oceanimonas sp. (strain GK1). It holds 8 reactions and 16 genes.
The model assigns no subsystems; reactions are grouped by the KEGG pathway of their KEGG reaction, so a group may be only a fragment of its pathway. Arrows are two-way because the pipeline did not curate directions.

1. D-Glyceraldehyde:NAD+ oxidoreductase, EC 1.2.1.3
   H2O + D-glyceraldehyde + NAD(+) ⇌ 2 H(+) + NADH(2-) + D-glycerate  (intracellular)
   Genes: GU3_08785 or GU3_14325 or MetaCyc_GI6E_1427_MONOMER or MetaCyc_GI6E_1669_MONOMER or MetaCyc_GI6E_1681_MONOMER or MetaCyc_GI6E_1690_MONOMER

2. ATP:(R)-glycerate 3-phosphotransferase, EC 2.7.1.31
   H(+) + 3-phospho-D-glycerate + ADP ⇌ D-glycerate + ATP  (intracellular)
   Genes: MetaCyc_GI6E_582_MONOMER

3. acyl-CoA:1-acyl-sn-glycerol-3-phosphate 2-O-acyltransferase, EC 2.3.1.51
   a 1,2-diacylglycerol-3-phosphate + CoA ⇌ 1-acyl-sn-glycerol 3-phosphate + acyl-CoA  (intracellular)
   Genes: GU3_04420 or MetaCyc_GI6E_920_MONOMER

4. acyl-CoA:sn-glycerol-3-phosphate 1-O-acyltransferase, EC 2.3.1.15
   CoA + 1-acyl-sn-glycerol 3-phosphate ⇌ acyl-CoA + sn-glycerol 3-phosphate(2-)  (intracellular)
   Genes: GU3_09850 or GU3_15695 or MetaCyc_GI6E_3246_MONOMER

5. ATP:glycerol 3-phosphotransferase, EC 2.7.1.30
   H(+) + sn-glycerol 3-phosphate(2-) + ADP ⇌ ATP + alditol  (intracellular)
   Genes: GU3_09705 or MetaCyc_GI6E_2016_MONOMER

6. sn-glycerol-3-phosphate phosphohydrolase, EC 3.1.3.21
   H2O + sn-glycerol 3-phosphate(2-) ⇌ alditol + phosphate  (intracellular)
   Genes: GU3_09705

7. ATP:1,2-diacylglycerol 3-phosphotransferase, EC 2.7.1.107
   H(+) + a 1,2-diacylglycerol-3-phosphate + ADP ⇌ ATP + 1,2-diacyl-sn-glycerol  (intracellular)
   Genes: GU3_07660 or MetaCyc_GI6E_1603_MONOMER

8. 1,2-diacyl-sn-glycerol 3-phosphate phosphohydrolase, EC 3.1.3.4, 3.1.3.81
   1,2-diacyl-sn-glycerol + phosphate ⇌ a 1,2-diacylglycerol-3-phosphate + H2O  (intracellular)
   Genes: GU3_07660